Purine salvage in Eubacterium hominis NSJ-61

Genome GCA_014337235.1 (Erysipelotrichia); 3 of 5 orthologous groups present.

- DeoD, Purine-nucleoside phosphorylase (COG0813; EC 2.4.2.1): H9Q80_11930 (QNM10977.1, 238 aa)
  (1) a purine D-ribonucleoside + phosphate = a purine nucleobase + alpha-D-ribose 1-phosphate. (2) a purine 2'-deoxy-D-ribonucleoside + phosphate = a purine nucleobase + 2-deoxy-alpha-D-ribose 1-phosphate
- Apt, Adenine/guanine phosphoribosyltransferases (COG0503; EC 2.4.2.7): H9Q80_16690 (QNM11861.1, 171 aa), H9Q80_17855 (QNM12083.1, 190 aa)
  AMP + diphosphate = 5-phospho-alpha-D-ribose 1-diphosphate + adenine
- HptA, Hypoxanthine-guanine phosphoribosyltransferase (COG0634; EC 2.4.2.8): H9Q80_02000 (QNM12746.1, 179 aa)
  IMP + diphosphate = hypoxanthine + 5-phospho-alpha-D-ribose 1-diphosphate
Not found in this genome: XapA (COG0005), Hpt1 (COG2236)
